Organism: Auraticoccus cholistanensis. Proteins placed by automatic annotation (unreviewed entries).

Sub-pathway: isocitrate from oxaloacetate
Step 1 of 2: citrate synthase (unknown stereospecificity) (EC 2.3.3.16); citrate (Si)-synthase (EC 2.3.3.1). Genes: GC722_03385 (A0A6A9UTK9), GC722_12880 (A0A6A9UW20)
  oxaloacetate + acetyl-CoA + H2O = citrate + CoA + H(+) [RHEA:16845]
Step 2 of 2: aconitate hydratase (EC 4.2.1.3). Genes: acnA (GC722_06815, A0A6A9US44)
  citrate = D-threo-isocitrate [RHEA:10336]

Sub-pathway: succinyl-CoA from 2-oxoglutarate (dehydrogenase route)
Step 1 of 1: dihydrolipoyllysine-residue succinyltransferase (EC 2.3.1.61); oxoglutarate dehydrogenase (succinyl-transferring) (EC 1.2.4.2). Genes: GC722_08515 (A0A6A9UX23)
  N(6)-[(R)-dihydrolipoyl]-L-lysyl-[protein] + succinyl-CoA = N(6)-[(R)-S(8)-succinyldihydrolipoyl]-L-lysyl-[protein] + CoA [RHEA:15213]
  N(6)-[(R)-lipoyl]-L-lysyl-[protein] + 2-oxoglutarate + H(+) = N(6)-[(R)-S(8)-succinyldihydrolipoyl]-L-lysyl-[protein] + CO2 [RHEA:12188]

Sub-pathway: succinate from succinyl-CoA (ligase route)
Step 1 of 1: succinate--CoA ligase (ADP-forming) (EC 6.2.1.5); succinate--CoA ligase (GDP-forming) (EC 6.2.1.4). Genes: sucC (GC722_10170, A0A6A9UTX3)
  succinate + ATP + CoA = succinyl-CoA + ADP + phosphate [RHEA:17661]
  GTP + succinate + CoA = succinyl-CoA + GDP + phosphate [RHEA:22120]

Not placed at a step:
Other members. Genes: GC722_03370 (A0A6A9UTT7)

Pathway: tricarboxylic acid cycle (carbohydrate metabolism) in Auraticoccus cholistanensis.
